Phenylalanine, tyrosine and tryptophan biosynthesis - Paenibacillus psychroresistens
KEGG pathway ppsc00400
Organism: Paenibacillus psychroresistens (Prokaryotes > Bacteria > Bacilli > Paenibacillus)
Genes are placed on KEGG's reference pathway by orthology. The organism may not use every step.
Class: Metabolism > Amino acid metabolism

Shikimate pathway, phosphoenolpyruvate + erythrose-4P => chorismate (module M00022, complete in this genome)
(1) Phosphoenolpyruvate + D-Erythrose 4-phosphate => 2-Dehydro-3-deoxy-D-arabino-heptonate 7-phosphate. Phosphoenolpyruvate + D-Erythrose 4-phosphate + H2O <=> 2-Dehydro-3-deoxy-D-arabino-heptonate 7-phosphate + Orthophosphate (R01826, EC 2.5.1.54). Catalysed by 3-deoxy-7-phosphoheptulonate synthase: aroF (EHS13_10355); 3-deoxy-7-phosphoheptulonate synthase / chorismate mutase: aroF (EHS13_29720).
(2) 2-Dehydro-3-deoxy-D-arabino-heptonate 7-phosphate => 3-Dehydroquinate. 2-Dehydro-3-deoxy-D-arabino-heptonate 7-phosphate <=> 3-Dehydroquinate + Orthophosphate (R03083, EC 4.2.3.4). Catalysed by 3-dehydroquinate synthase: EHS13_19260.
(3) 3-Dehydroquinate <=> 3-Dehydroshikimate. 3-Dehydroquinate <=> 3-Dehydroshikimate + H2O (R03084, EC 4.2.1.10). Catalysed by 3-dehydroquinate dehydratase II: aroQ (EHS13_20630).
(4) 3-Dehydroshikimate <=> Shikimate. Shikimate + NADP+ <=> 3-Dehydroshikimate + NADPH + H+ (R02413, EC 1.1.1.25). Catalysed by shikimate dehydrogenase: aroE (EHS13_12665).
(5) Shikimate => Shikimate 3-phosphate. ATP + Shikimate <=> ADP + Shikimate 3-phosphate (R02412, EC 2.7.1.71). Catalysed by shikimate kinase: EHS13_19900.
(6) Shikimate 3-phosphate <=> 5-O-(1-Carboxyvinyl)-3-phosphoshikimate. Phosphoenolpyruvate + Shikimate 3-phosphate <=> Orthophosphate + 5-O-(1-Carboxyvinyl)-3-phosphoshikimate (R03460, EC 2.5.1.19). Catalysed by 3-phosphoshikimate 1-carboxyvinyltransferase: aroA (EHS13_15630), aroA (EHS13_19890).
(7) 5-O-(1-Carboxyvinyl)-3-phosphoshikimate => Chorismate. 5-O-(1-Carboxyvinyl)-3-phosphoshikimate <=> Chorismate + Orthophosphate (R01714, EC 4.2.3.5). Catalysed by chorismate synthase: EHS13_19265.

Tryptophan biosynthesis, chorismate => tryptophan (module M00023, complete in this genome)
(1) Chorismate => Anthranilate. Chorismate + Ammonia <=> Anthranilate + Pyruvate + H2O (R00985, EC 4.1.3.27). Catalysed by anthranilate synthase component I: trpE (EHS13_19250); anthranilate synthase: EHS13_31305. Alternatively: Chorismate + L-Glutamine <=> Anthranilate + Pyruvate + L-Glutamate (R00986, EC 4.1.3.27). Catalysed by anthranilate synthase component I: trpE; anthranilate synthase: EHS13_31305.
(2) Anthranilate <=> N-(5-Phospho-D-ribosyl)anthranilate. N-(5-Phospho-D-ribosyl)anthranilate + Diphosphate <=> Anthranilate + 5-Phospho-alpha-D-ribose 1-diphosphate (R01073, EC 2.4.2.18). Catalysed by anthranilate phosphoribosyltransferase: EHS13_11175, trpD (EHS13_19245).
(3) N-(5-Phospho-D-ribosyl)anthranilate <=> 1-(2-Carboxyphenylamino)-1-deoxy-D-ribulose 5-phosphate (R03509, EC 5.3.1.24). Catalysed by phosphoribosylanthranilate isomerase: EHS13_19235.
(4) 1-(2-Carboxyphenylamino)-1-deoxy-D-ribulose 5-phosphate <=> Indoleglycerol phosphate. 1-(2-Carboxyphenylamino)-1-deoxy-D-ribulose 5-phosphate <=> Indoleglycerol phosphate + CO2 + H2O (R03508, EC 4.1.1.48). Catalysed by indole-3-glycerol phosphate synthase: trpC (EHS13_19240).
(5) Indoleglycerol phosphate <=> L-Tryptophan. L-Serine + Indoleglycerol phosphate <=> L-Tryptophan + D-Glyceraldehyde 3-phosphate + H2O (R02722, EC 4.2.1.20). Catalysed by tryptophan synthase alpha chain: EHS13_19225; tryptophan synthase beta chain: trpB (EHS13_19230).

Phenylalanine biosynthesis, chorismate => phenylpyruvate => phenylalanine (module M00024, partly present)
(1) Chorismate <=> Prephenate (R01715, EC 5.4.99.5). Catalysed by chorismate mutase: aroH (EHS13_19255); chorismate mutase: EHS13_11190; 3-deoxy-7-phosphoheptulonate synthase / chorismate mutase: aroF.
(2) Prephenate => Phenylpyruvate. Prephenate <=> Phenylpyruvate + H2O + CO2 (R01373, EC 4.2.1.51). Catalysed by prephenate dehydratase: pheA (EHS13_11205).
(3) Phenylpyruvate <=> L-Phenylalanine. L-Phenylalanine + 2-Oxoglutarate <=> Phenylpyruvate + L-Glutamate (R00694, EC 2.6.1.9). Catalysed by histidinol-phosphate aminotransferase: EHS13_03310, EHS13_19220.

Tyrosine biosynthesis, chorismate => HPP => tyrosine (module M00025, partly present)
(1) Chorismate <=> Prephenate. Reaction R01715 (aroH, EHS13_11190, aroF), as in step 1 of module M00024.
(2) Prephenate <=> 3-(4-Hydroxyphenyl)pyruvate. Prephenate + NAD+ <=> 3-(4-Hydroxyphenyl)pyruvate + CO2 + NADH + H+ (R01728, EC 1.3.1.12). Catalysed by prephenate dehydrogenase: EHS13_19215.
(3) 3-(4-Hydroxyphenyl)pyruvate <=> L-Tyrosine. L-Tyrosine + 2-Oxoglutarate <=> 3-(4-Hydroxyphenyl)pyruvate + L-Glutamate (R00734, EC 2.6.1.9). Catalysed by histidinol-phosphate aminotransferase: EHS13_03310, EHS13_19220.

Further reactions
L-Arogenate => L-Phenylalanine. L-Arogenate <=> L-Phenylalanine + H2O + CO2 (R00691, EC 4.2.1.51). Catalysed by prephenate dehydratase: pheA.
Indoleglycerol phosphate <=> Indole. Indoleglycerol phosphate <=> Indole + D-Glyceraldehyde 3-phosphate (R02340, EC 4.2.1.20). Catalysed by tryptophan synthase alpha chain: EHS13_19225; tryptophan synthase beta chain: trpB.
Indole => L-Tryptophan. L-Serine + Indole <=> L-Tryptophan + H2O (R00674, EC 4.2.1.20). Catalysed by tryptophan synthase alpha chain: EHS13_19225; tryptophan synthase beta chain: trpB.

Compounds on the reference map, across all species
Phosphoenolpyruvate; L-Tryptophan; L-Phenylalanine; L-Tyrosine; Anthranilate; 5-Phospho-alpha-D-ribose 1-diphosphate; Phenylpyruvate; 3,4-Dihydroxybenzoate; Chorismate; Prephenate; D-Erythrose 4-phosphate; Quinate; D-Fructose 1,6-bisphosphate; L-Aspartate 4-semialdehyde; Indole; Shikimate; 3-Hydroxybenzoate; L-Arogenate; 3-Dehydroquinate; D-Fructose 1-phosphate; 3-(4-Hydroxyphenyl)pyruvate; 5-O-(1-Carboxyvinyl)-3-phosphoshikimate; 1-(2-Carboxyphenylamino)-1-deoxy-D-ribulose 5-phosphate; 3-Dehydroshikimate; Shikimate 3-phosphate; Indoleglycerol phosphate; N-(5-Phospho-D-ribosyl)anthranilate; 2-Dehydro-3-deoxy-D-arabino-heptonate 7-phosphate; 6-Deoxy-5-ketofructose 1-phosphate; 2-Amino-3,7-dideoxy-D-threo-hept-6-ulosonic acid; L-Homophenylalanine; 2-Oxo-4-phenylbutyric acid; 2-Benzylmalic acid; 3-Benzylmalic acid; (4R,5R)-4,5-Dihydroxycyclohexa-1(6),2-diene-1-carboxylate

Modules complete in this genome
Shikimate pathway, phosphoenolpyruvate + erythrose-4P => chorismate (M00022)
Tryptophan biosynthesis, chorismate => tryptophan (M00023)

Related pathways
Glycolysis / Gluconeogenesis; Pentose phosphate pathway; Ubiquinone and other terpenoid-quinone biosynthesis; Tyrosine metabolism; Phenylalanine metabolism; Benzoate degradation; Tryptophan metabolism; Carbon fixation by Calvin cycle; Folate biosynthesis
